N(7)-methylguanine-tRNA biosynthesis in Streptomyces cadmiisoli

Class: tRNA modification. Proteins placed by automatic annotation (unreviewed entries).

Member: tRNA (guanine(46)-N(7))-methyltransferase (EC 2.1.1.33). Genes: trmB (DN051_20940, A0A2Z4JBF6)
  guanosine(46) in tRNA + S-adenosyl-L-methionine = N(7)-methylguanosine(46) in tRNA + S-adenosyl-L-homocysteine [RHEA:42708]
